Peptidyl-diphthamide biosynthesis in Steinernema carpocapsae

Class: Protein modification. Proteins placed by automatic annotation (unreviewed entries).

Member: diphthine--ammonia ligase (EC 6.3.1.14). Genes: L596_009195 (A0A4U5PEY1)
  diphthine-[translation elongation factor 2] + NH4(+) + ATP = diphthamide-[translation elongation factor 2] + AMP + diphosphate + H(+) [RHEA:19753]
Member: 2-(3-amino-3-carboxypropyl)histidine synthase (EC 2.5.1.108). Genes: L596_018597 (A0A4U5N5K9)
  L-histidyl-[translation elongation factor 2] + S-adenosyl-L-methionine = 2-[(3S)-amino-3-carboxypropyl]-L-histidyl-[translation elongation factor 2] + S-methyl-5'-thioadenosine + H(+) [RHEA:36783]
Member: diphthine methyl ester synthase (EC 2.1.1.314). Genes: L596_002119 (A0A4V6I7L1)
  2-[(3S)-amino-3-carboxypropyl]-L-histidyl-[translation elongation factor 2] + 4 S-adenosyl-L-methionine = diphthine methyl ester-[translation elongation factor 2] + 4 S-adenosyl-L-homocysteine + 3 H(+) [RHEA:42652]
Other members. Genes: L596_002841 (A0A4U8US95)
